One subsystem of Ppolonicum (Penicillium-GEMs), a genome-scale metabolic model of Penicillium polonicum: 3 reactions and 2 genes.
The model file names no subsystems; reactions are grouped by the subsystem or pathway that their identifiers have in BiGG, VMH, KEGG or MetaCyc, so a group may be only a fragment of its pathway.

reaction | equation | compartment | EC | gene rule | PMID
no name ENZRXN-16961 | coenzyme A + pimelate boundary + ATP => pimeloyl-CoA + diphosphate + AMP | CCO-CYTOSOL | - | - | -
no name 7KAPSYN-ENZRXN | L-alanine + pimeloyl-CoA + H+ => CO2 + coenzyme A + 8-amino-7-oxononanoate | CCO-CYTOSOL | - | PENSP4T00000008208 | -
no name ENZRXN8J2-2535 | 8-amino-7-oxononanoate + L-lysine => 7,8-diaminopelargonate + (S)-2-amino-6-oxohexanoate | CCO-CYTOSOL | - | PENSP4T00000010384 | -

Genes: PENSP4T00000008208, PENSP4T00000010384

Subsystem: biotin biosynthesis II